MapMan bin: Cell cycle organisation > mitosis and meiosis > meiotic recombination > meiotic crossover > class II interference-insensitive crossover pathway > MUS81-dependent pathway
Species: Daucus carota
Database: MapMan bin assignment (PLAZA 5.0)
Identifier: 13.3.5.5.2.1
Parent bin: Cell cycle organisation > mitosis and meiosis > meiotic recombination > meiotic crossover > class II interference-insensitive crossover pathway
Child terms with annotated genes: Cell cycle organisation > mitosis and meiosis > meiotic recombination > meiotic crossover > class II interference-insensitive crossover pathway > MUS81-dependent pathway > MUS81-EME1 Holliday junction cleavage heterodimer (2)

Cell cycle organisation > mitosis and meiosis > meiotic recombination > meiotic crossover > class II interference-insensitive crossover pathway > MUS81-dependent pathway > MUS81-EME1 Holliday junction cleavage heterodimer (2):
DCAR_009210, DCAR_016672
